L-lysine biosynthesis via DAP pathway in Uncinocarpus reesii 1704

Class: Amino-acid biosynthesis. Proteins placed by automatic annotation (unreviewed entries).

Sub-pathway: (S)-tetrahydrodipicolinate from L-aspartate
Step 2 of 4: aspartate-semialdehyde dehydrogenase (EC 1.2.1.11). Genes: UREG_04276 (C4JN68)
  L-aspartate 4-semialdehyde + phosphate + NADP(+) = 4-phospho-L-aspartate + NADPH + H(+) [RHEA:24284]
